Protein glycosylation in Infirmifilum lucidum

Class: Protein modification. Proteins placed by automatic annotation (unreviewed entries).

Other members. Genes: IG193_03875 (A0A7L9FL74)
